Aromatic Compound degradation in Bacillus clarkii DSM 8720
Subsystem of EMBL GEMs Bacillus clarkii DSM 8720, a genome-scale metabolic model of Bacillus clarkii DSM 8720. It holds 3 reactions and 2 genes.
The model file names no subsystems; reactions are grouped by the subsystem or pathway that their identifiers have in BiGG, VMH, KEGG or MetaCyc, so a group may be only a fragment of its pathway.

- Nicotinamide adenine dinucleotide + Benzyl alcohol ⇌ H+ + Nicotinamide adenine dinucleotide - reduced + Benzaldehyde in the cytosol. Benzyl alcohol dehydrogenase (EC 1.1.1.90), encoded by WP_078592885.1.
- H2O + Nicotinamide adenine dinucleotide + Benzaldehyde → 2 H+ + Nicotinamide adenine dinucleotide - reduced + Benzoate in the cytosol. Benzaldehyde dehydrogenase (EC 1.2.1.29), encoded by WP_078592792.1.
- H2O + Nicotinamide adenine dinucleotide + 4-Hydroxybenzaldehyde → 4-Hydroxybenzoate + 2 H+ + Nicotinamide adenine dinucleotide - reduced in the cytosol. VNDH 2 (EC 1.2.1.64), encoded by WP_078592792.1.

Genes: WP_078592885.1, WP_078592792.1